Path2Models BMID000000141621: Sulfur metabolism
Organism: Pyrobaculum arsenaticum (strain DSM 13514 / JCM 11321)
11 reactions and 15 genes.
The model assigns no subsystems; reactions are grouped by the KEGG pathway of their KEGG reaction, so a group may be only a fragment of its pathway. Arrows are two-way because the pipeline did not curate directions.

reaction | equation | compartment | EC | gene rule | PMID
O3-acetyl-L-serine:hydrogen-sulfide 2-amino-2-carboxyethyltransferase | acetate + L-cysteine zwitterion <-> O-acetyl-L-serine zwitterion + hydrogen sulfide | intracellular | 2.5.1.47, 2.5.1.49, 2.5.1.65, 4.2.99.8 | PARS_RS01030 | -
O4-succinyl-L-homoserine:hydrogen sulfide S-(3-amino-3-carboxypropyl)transferase | O-succinyl-L-homoserinate(1-) + hydrogen sulfide <-> homocysteine zwitterion + succinate(2-) | intracellular | 2.5.1.-, 2.5.1.48, 4.2.99.9 | PARS_RS07485 | -
Trithionate: (acceptor) oxidoreductase | (O(3)S.S.SO(3))(2-) + H2O + 2 H2O + an oxidized electron acceptor <-> AH2 + 3 HSO(3)(-) | intracellular | 1.8.99.3 | MetaCyc_GHGQ_918_MONOMER or MetaCyc_GHGQ_919_MONOMER or MetaCyc_GHGQ_1225_MONOMER or MetaCyc_GHGQ_1226_MONOMER or MetaCyc_GHGQ_1237_MONOMER | -
adenosine 3',5'-bisphosphate,sulfite:oxidized-thioredoxin oxidoreductase (3'-phosphoadenosine-5'-phosphosulfate -forming) | H(+) + thioredoxin disulfide + adenosine 3',5'-bisphosphate + HSO(3)(-) <-> thioredoxin + 3'-phosphoadenosine-5'-phosphosulfate | intracellular | 1.8.4.8 | PARS_RS10440 | -
ATP:adenylylsulfate 3'-phosphotransferase | H(+) + 3'-phosphoadenosine-5'-phosphosulfate + ADP <-> adenosine 5'-phosphosulfate + ATP | intracellular | 2.7.1.25 | cysC or MetaCyc_GHGQ_347_MONOMER | -
ATP:sulfate adenylyltransferase | H(+) + ATP + sulfate <-> diphosphate(3-) + adenosine 5'-phosphosulfate | intracellular | 2.7.7.4 | sat or MetaCyc_GHGQ_1253_MONOMER | -
AMP,sulfite:acceptor oxidoreductase (adenosine-5'-phosphosulfate-forming) | H(+) + AMP + HSO(3)(-) + FAD <-> adenosine 5'-phosphosulfate + FADH2 | intracellular | 1.8.99.2 | aprB or aprA | -
3'-Phospho-5'-adenylyl sulfate 3'-phosphohydrolase | H2O + 3'-phosphoadenosine-5'-phosphosulfate <-> adenosine 5'-phosphosulfate + phosphate | intracellular | 3.1.3.7 | cysC | -
ADP:sulfate adenylyltransferase | H(+) + sulfate + ADP <-> adenosine 5'-phosphosulfate + phosphate | intracellular | 2.7.7.5 | sat | -
Adenylylsulfate sulfohydrolase | H2O + adenosine 5'-phosphosulfate <-> 2 H(+) + AMP + sulfate | intracellular | 3.6.2.1 | sat | -
thiosulfate:cyanide sulfurtranserase | H(+) + hydrogen cyanide + trioxidosulfanidosulfate(1-) <-> H(+) + isothiocyanic acid + HSO(3)(-) | intracellular | 2.8.1.1 | MetaCyc_GHGQ_910_MONOMER | -